Protein ubiquitination in Musca domestica

Class: Protein modification. Proteins placed by automatic annotation (unreviewed entries).

Other members. Genes: T1P851, T1P858, T1P8G8, T1P8I3, T1P8X6, T1PAL9, T1PBB0, T1PC13, T1PCF6, T1PDJ6, T1PDK7, T1PE46, T1PE85, T1PEH2, T1PFD9, T1PG79, T1PGI8, T1PGX1, T1PH45, T1PIB4, T1PIV5, T1PJ05, T1PJ07, T1PJQ1, T1PK03, T1PK83, T1PKR1, T1PKX4, T1PL82, T1PLA9, T1PMD3, T1PMU2, T1PNN7, T1PPD3, T1PPQ1, T1PQ79
